One subsystem of EMBL GEMs Solemya elarraichensis gill symbiont, a genome-scale metabolic model of Solemya elarraichensis gill symbiont: 3 reactions and 2 genes.
The model file names no subsystems; reactions are grouped by the subsystem or pathway that their identifiers have in BiGG, VMH, KEGG or MetaCyc, so a group may be only a fragment of its pathway.

1. Glycolate oxidase, EC 1.1.3.15
   Glycolate + O2 => Glyoxylate + Hydrogen peroxide  (cytosol)
   Genes: WP_078485760.1

2. Serine-glyoxilate aminotransferase, EC 2.6.1.45
   Glyoxylate + L-Serine <=> Glycine + Hydroxypyruvate  (cytosol)

3. Glycine oxidase, EC 1.4.3.19, 1.4.3.3
   Glycine + H2O + O2 => Glyoxylate + Hydrogen peroxide + Ammonium  (cytosol)
   Genes: WP_078488084.1

Genes: WP_078485760.1, WP_078488084.1

Subsystem: Glyoxylate and dicarboxylate metabolism